AGORA2 Klebsiella oxytoca CAV1099: Peptide metabolism
Organism: Klebsiella oxytoca CAV1099
18 reactions and 8 genes.
Reactions are grouped by the subsystem they have in other AGORA2 strains.

1. Hydrolysis of L-alanyl-L-aspartate (ALAASP1c), EC 3.4.11.23
   L-alanyl-L-aspartate + H2O ⇌ L-alanine + L-aspartate  (cytoplasm)
   Genes: Klebsiella_oxytoca_CAV1099__.RAST.CDS.507 or Klebsiella_oxytoca_CAV1099__.RAST.CDS.2483 or Klebsiella_oxytoca_CAV1099__.RAST.CDS.445 or Klebsiella_oxytoca_CAV1099__.RAST.CDS.2922 or Klebsiella_oxytoca_CAV1099__.RAST.CDS.1458 or Klebsiella_oxytoca_CAV1099__.RAST.CDS.2411 or Klebsiella_oxytoca_CAV1099__.RAST.CDS.1571 or Klebsiella_oxytoca_CAV1099__.RAST.CDS.5103 or Klebsiella_oxytoca_CAV1099__.RAST.CDS.1571
   MetaNetX MNXR63966

2. Hydrolysis of L-alanyl-L-glutamine (ALAGLN1c), EC 3.4.11.23
   L-alanyl-L-glutamine + H2O ⇌ L-alanine + L-glutamine  (cytoplasm)
   Genes: Klebsiella_oxytoca_CAV1099__.RAST.CDS.2483 or Klebsiella_oxytoca_CAV1099__.RAST.CDS.507 or Klebsiella_oxytoca_CAV1099__.RAST.CDS.2922 or Klebsiella_oxytoca_CAV1099__.RAST.CDS.445 or Klebsiella_oxytoca_CAV1099__.RAST.CDS.1458 or Klebsiella_oxytoca_CAV1099__.RAST.CDS.2411 or Klebsiella_oxytoca_CAV1099__.RAST.CDS.1571 or Klebsiella_oxytoca_CAV1099__.RAST.CDS.5103 or Klebsiella_oxytoca_CAV1099__.RAST.CDS.1571
   MetaNetX MNXR63967

3. Hydrolysis of L-alanyl-L-glutamate (ALAGLU1c), EC 3.4.11.23
   L-alanyl-L-glutamate + H2O ⇌ L-alanine + L-glutamate  (cytoplasm)
   Genes: Klebsiella_oxytoca_CAV1099__.RAST.CDS.507 or Klebsiella_oxytoca_CAV1099__.RAST.CDS.2483 or Klebsiella_oxytoca_CAV1099__.RAST.CDS.445 or Klebsiella_oxytoca_CAV1099__.RAST.CDS.2922 or Klebsiella_oxytoca_CAV1099__.RAST.CDS.1458 or Klebsiella_oxytoca_CAV1099__.RAST.CDS.2411 or Klebsiella_oxytoca_CAV1099__.RAST.CDS.1571 or Klebsiella_oxytoca_CAV1099__.RAST.CDS.5103 or Klebsiella_oxytoca_CAV1099__.RAST.CDS.1571
   MetaNetX MNXR46338

4. Hydrolysis of L-alanylglycine (ALAGLY1c), EC 3.4.11.23
   L-alanylglycine + H2O ⇌ L-alanine + Glycine  (cytoplasm)
   Genes: Klebsiella_oxytoca_CAV1099__.RAST.CDS.507 or Klebsiella_oxytoca_CAV1099__.RAST.CDS.2483 or Klebsiella_oxytoca_CAV1099__.RAST.CDS.445 or Klebsiella_oxytoca_CAV1099__.RAST.CDS.2922 or Klebsiella_oxytoca_CAV1099__.RAST.CDS.1458 or Klebsiella_oxytoca_CAV1099__.RAST.CDS.2411 or Klebsiella_oxytoca_CAV1099__.RAST.CDS.1571 or Klebsiella_oxytoca_CAV1099__.RAST.CDS.5103 or Klebsiella_oxytoca_CAV1099__.RAST.CDS.1571
   MetaNetX MNXR63968

5. Hydrolysis of L-alanyl-L-histidine (ALAHIS1c), EC 3.4.11.23
   L-alanyl-L-histidine + H2O ⇌ L-alanine + L-histidine  (cytoplasm)
   Genes: Klebsiella_oxytoca_CAV1099__.RAST.CDS.2483 or Klebsiella_oxytoca_CAV1099__.RAST.CDS.507 or Klebsiella_oxytoca_CAV1099__.RAST.CDS.445 or Klebsiella_oxytoca_CAV1099__.RAST.CDS.2922 or Klebsiella_oxytoca_CAV1099__.RAST.CDS.1458 or Klebsiella_oxytoca_CAV1099__.RAST.CDS.2411 or Klebsiella_oxytoca_CAV1099__.RAST.CDS.1571 or Klebsiella_oxytoca_CAV1099__.RAST.CDS.5103 or Klebsiella_oxytoca_CAV1099__.RAST.CDS.1571
   MetaNetX MNXR63969

6. Hydrolysis of L-alanyl-L-leucine (ALALEU1c), EC 3.4.11.23
   L-alanyl-L-leucine + H2O ⇌ L-alanine + L-leucine  (cytoplasm)
   Genes: Klebsiella_oxytoca_CAV1099__.RAST.CDS.507 or Klebsiella_oxytoca_CAV1099__.RAST.CDS.2483 or Klebsiella_oxytoca_CAV1099__.RAST.CDS.445 or Klebsiella_oxytoca_CAV1099__.RAST.CDS.2922 or Klebsiella_oxytoca_CAV1099__.RAST.CDS.1458 or Klebsiella_oxytoca_CAV1099__.RAST.CDS.2411 or Klebsiella_oxytoca_CAV1099__.RAST.CDS.1571 or Klebsiella_oxytoca_CAV1099__.RAST.CDS.5103 or Klebsiella_oxytoca_CAV1099__.RAST.CDS.1571
   MetaNetX MNXR14387

7. Hydrolysis of L-alanyl-L-threonine (ALATHR1c), EC 3.4.11.23
   L-alanyl-L-threonine + H2O ⇌ L-alanine + L-threonine  (cytoplasm)
   Genes: Klebsiella_oxytoca_CAV1099__.RAST.CDS.2483 or Klebsiella_oxytoca_CAV1099__.RAST.CDS.507 or Klebsiella_oxytoca_CAV1099__.RAST.CDS.445 or Klebsiella_oxytoca_CAV1099__.RAST.CDS.2922 or Klebsiella_oxytoca_CAV1099__.RAST.CDS.1458 or Klebsiella_oxytoca_CAV1099__.RAST.CDS.2411 or Klebsiella_oxytoca_CAV1099__.RAST.CDS.1571 or Klebsiella_oxytoca_CAV1099__.RAST.CDS.5103 or Klebsiella_oxytoca_CAV1099__.RAST.CDS.1571
   MetaNetX MNXR80879

8. Hydrolysis of L-methionyl-L-alanine (METALA1c), EC 3.4.11.23
   H2O + L-methionyl-L-alanine ⇌ L-alanine + L-methionine  (cytoplasm)
   Genes: Klebsiella_oxytoca_CAV1099__.RAST.CDS.2483 or Klebsiella_oxytoca_CAV1099__.RAST.CDS.507 or Klebsiella_oxytoca_CAV1099__.RAST.CDS.445 or Klebsiella_oxytoca_CAV1099__.RAST.CDS.2922 or Klebsiella_oxytoca_CAV1099__.RAST.CDS.1458 or Klebsiella_oxytoca_CAV1099__.RAST.CDS.2411 or Klebsiella_oxytoca_CAV1099__.RAST.CDS.1571 or Klebsiella_oxytoca_CAV1099__.RAST.CDS.5103 or Klebsiella_oxytoca_CAV1099__.RAST.CDS.1571
   MetaNetX MNXR80876

9. Hydrolysis of Glycyl-L-methionine (GLYMET1c), EC 3.4.11.23
   Glycyl-L-methionine + H2O ⇌ Glycine + L-methionine  (cytoplasm)
   Genes: Klebsiella_oxytoca_CAV1099__.RAST.CDS.507 or Klebsiella_oxytoca_CAV1099__.RAST.CDS.2483 or Klebsiella_oxytoca_CAV1099__.RAST.CDS.2922 or Klebsiella_oxytoca_CAV1099__.RAST.CDS.445 or Klebsiella_oxytoca_CAV1099__.RAST.CDS.1458 or Klebsiella_oxytoca_CAV1099__.RAST.CDS.2411 or Klebsiella_oxytoca_CAV1099__.RAST.CDS.1571 or Klebsiella_oxytoca_CAV1099__.RAST.CDS.5103 or Klebsiella_oxytoca_CAV1099__.RAST.CDS.1571
   MetaNetX MNXR63965

10. Hydrolysis of Glycyl-L-asparagine (GLYASN1c), EC 3.4.11.23
   Glycyl-L-asparagine + H2O ⇌ L-asparagine + Glycine  (cytoplasm)
   Genes: Klebsiella_oxytoca_CAV1099__.RAST.CDS.507 or Klebsiella_oxytoca_CAV1099__.RAST.CDS.2483 or Klebsiella_oxytoca_CAV1099__.RAST.CDS.445 or Klebsiella_oxytoca_CAV1099__.RAST.CDS.2922 or Klebsiella_oxytoca_CAV1099__.RAST.CDS.1458 or Klebsiella_oxytoca_CAV1099__.RAST.CDS.2411 or Klebsiella_oxytoca_CAV1099__.RAST.CDS.1571 or Klebsiella_oxytoca_CAV1099__.RAST.CDS.5103 or Klebsiella_oxytoca_CAV1099__.RAST.CDS.1571
   MetaNetX MNXR63971

11. Hydrolysis of Glycyl-L-aspartate (GLYASP1c), EC 3.4.11.23
   Glycyl-L-aspartate + H2O ⇌ L-aspartate + Glycine  (cytoplasm)
   Genes: Klebsiella_oxytoca_CAV1099__.RAST.CDS.2483 or Klebsiella_oxytoca_CAV1099__.RAST.CDS.507 or Klebsiella_oxytoca_CAV1099__.RAST.CDS.445 or Klebsiella_oxytoca_CAV1099__.RAST.CDS.2922 or Klebsiella_oxytoca_CAV1099__.RAST.CDS.1458 or Klebsiella_oxytoca_CAV1099__.RAST.CDS.2411 or Klebsiella_oxytoca_CAV1099__.RAST.CDS.1571 or Klebsiella_oxytoca_CAV1099__.RAST.CDS.5103 or Klebsiella_oxytoca_CAV1099__.RAST.CDS.1571
   MetaNetX MNXR63975

12. Hydrolysis of Glycyl-L-glutamine (GLYGLN1c), EC 3.4.11.23
   Glycyl-L-glutamine + H2O ⇌ L-glutamine + Glycine  (cytoplasm)
   Genes: Klebsiella_oxytoca_CAV1099__.RAST.CDS.2483 or Klebsiella_oxytoca_CAV1099__.RAST.CDS.507 or Klebsiella_oxytoca_CAV1099__.RAST.CDS.445 or Klebsiella_oxytoca_CAV1099__.RAST.CDS.2922 or Klebsiella_oxytoca_CAV1099__.RAST.CDS.1458 or Klebsiella_oxytoca_CAV1099__.RAST.CDS.2411 or Klebsiella_oxytoca_CAV1099__.RAST.CDS.1571 or Klebsiella_oxytoca_CAV1099__.RAST.CDS.5103 or Klebsiella_oxytoca_CAV1099__.RAST.CDS.1571
   MetaNetX MNXR63972

13. Hydrolysis of Glycyl-L-glutamate (GLYGLU1c), EC 3.4.11.23
   Glycyl-L-glutamate + H2O ⇌ L-glutamate + Glycine  (cytoplasm)
   Genes: Klebsiella_oxytoca_CAV1099__.RAST.CDS.2483 or Klebsiella_oxytoca_CAV1099__.RAST.CDS.507 or Klebsiella_oxytoca_CAV1099__.RAST.CDS.445 or Klebsiella_oxytoca_CAV1099__.RAST.CDS.2922 or Klebsiella_oxytoca_CAV1099__.RAST.CDS.1458 or Klebsiella_oxytoca_CAV1099__.RAST.CDS.2411 or Klebsiella_oxytoca_CAV1099__.RAST.CDS.1571 or Klebsiella_oxytoca_CAV1099__.RAST.CDS.5103 or Klebsiella_oxytoca_CAV1099__.RAST.CDS.1571
   MetaNetX MNXR63973

14. Hydrolysis of Glycylleucine (GLYLEUHYDROc), EC 3.4.11.2
   Glycylleucine + H2O ⇌ Glycine + L-leucine  (cytoplasm)
   Genes: Klebsiella_oxytoca_CAV1099__.RAST.CDS.2483 or Klebsiella_oxytoca_CAV1099__.RAST.CDS.507 or Klebsiella_oxytoca_CAV1099__.RAST.CDS.2922 or Klebsiella_oxytoca_CAV1099__.RAST.CDS.445 or Klebsiella_oxytoca_CAV1099__.RAST.CDS.1458 or Klebsiella_oxytoca_CAV1099__.RAST.CDS.2411 or Klebsiella_oxytoca_CAV1099__.RAST.CDS.1571 or Klebsiella_oxytoca_CAV1099__.RAST.CDS.5103 or Klebsiella_oxytoca_CAV1099__.RAST.CDS.1571
   MetaNetX MNXR100349

15. Hydrolysis of Glycylphenylalanine (GLYPHEHYc), EC 3.4.11.2
   Glycylphenylalanine + H2O ⇌ Glycine + L-phenylalanine  (cytoplasm)
   Genes: Klebsiella_oxytoca_CAV1099__.RAST.CDS.2483 or Klebsiella_oxytoca_CAV1099__.RAST.CDS.507 or Klebsiella_oxytoca_CAV1099__.RAST.CDS.2922 or Klebsiella_oxytoca_CAV1099__.RAST.CDS.445 or Klebsiella_oxytoca_CAV1099__.RAST.CDS.1458 or Klebsiella_oxytoca_CAV1099__.RAST.CDS.2411 or Klebsiella_oxytoca_CAV1099__.RAST.CDS.1571 or Klebsiella_oxytoca_CAV1099__.RAST.CDS.5103 or Klebsiella_oxytoca_CAV1099__.RAST.CDS.1571
   MetaNetX MNXR100357

16. Hydrolysis of Prolylglycine (GLYPROPRO1c), EC 3.4.13.18
   Glycylproline + H2O ⇌ Glycine + L-proline  (cytoplasm)
   Genes: Klebsiella_oxytoca_CAV1099__.RAST.CDS.507 or Klebsiella_oxytoca_CAV1099__.RAST.CDS.2483 or Klebsiella_oxytoca_CAV1099__.RAST.CDS.445 or Klebsiella_oxytoca_CAV1099__.RAST.CDS.2922 or Klebsiella_oxytoca_CAV1099__.RAST.CDS.1458 or Klebsiella_oxytoca_CAV1099__.RAST.CDS.2411 or Klebsiella_oxytoca_CAV1099__.RAST.CDS.1571 or Klebsiella_oxytoca_CAV1099__.RAST.CDS.5103 or Klebsiella_oxytoca_CAV1099__.RAST.CDS.1571
   MetaNetX MNXR100360

17. Hydrolysis of Glycyl-L-tyrosine (GLYTYR1c), EC 3.4.11.23
   Glycyl-L-tyrosine + H2O ⇌ Glycine + L-tyrosine  (cytoplasm)
   Genes: Klebsiella_oxytoca_CAV1099__.RAST.CDS.507 or Klebsiella_oxytoca_CAV1099__.RAST.CDS.2483 or Klebsiella_oxytoca_CAV1099__.RAST.CDS.2922 or Klebsiella_oxytoca_CAV1099__.RAST.CDS.445 or Klebsiella_oxytoca_CAV1099__.RAST.CDS.1458 or Klebsiella_oxytoca_CAV1099__.RAST.CDS.2411 or Klebsiella_oxytoca_CAV1099__.RAST.CDS.1571 or Klebsiella_oxytoca_CAV1099__.RAST.CDS.5103 or Klebsiella_oxytoca_CAV1099__.RAST.CDS.1571
   MetaNetX MNXR29607

18. Gly-Cys aminopeptidase (AMPTASEGC)
   Gly-Cys + H2O → L-cysteine + Glycine  (cytoplasm)
   Genes: Klebsiella_oxytoca_CAV1099__.RAST.CDS.507 or Klebsiella_oxytoca_CAV1099__.RAST.CDS.2483 or Klebsiella_oxytoca_CAV1099__.RAST.CDS.445 or Klebsiella_oxytoca_CAV1099__.RAST.CDS.2922 or Klebsiella_oxytoca_CAV1099__.RAST.CDS.1458 or Klebsiella_oxytoca_CAV1099__.RAST.CDS.2411 or Klebsiella_oxytoca_CAV1099__.RAST.CDS.1571 or Klebsiella_oxytoca_CAV1099__.RAST.CDS.5103 or Klebsiella_oxytoca_CAV1099__.RAST.CDS.1571
   MetaNetX MNXR29604